A KEGG organism pathway
Organism: Paracoccus zhejiangensis (Prokaryotes > Bacteria > Alphaproteobacteria > Paracoccus)
Genes are placed on KEGG's reference pathway by orthology. The organism may not use every step.

Reactions:
  1-Hydroxymethylnaphthalene => 1-Naphthaldehyde. 1-Hydroxymethylnaphthalene + NAD+ <=> 1-Naphthaldehyde + NADH + H+ (R06917, EC 1.1.1.1). Catalysed by S-(hydroxymethyl)glutathione dehydrogenase / alcohol dehydrogenase: CX676_13670, CX676_16205; alcohol dehydrogenase, propanol-preferring: CX676_20700.
  (2-Naphthyl)methanol => 2-Naphthaldehyde. (2-Naphthyl)methanol + NAD+ <=> 2-Naphthaldehyde + NADH + H+ (R06927, EC 1.1.1.1). Catalysed by S-(hydroxymethyl)glutathione dehydrogenase / alcohol dehydrogenase: CX676_13670, CX676_16205; alcohol dehydrogenase, propanol-preferring: CX676_20700.

This pathway is Naphthalene degradation - Paracoccus zhejiangensis.
KEGG pathway pzh00626
Class: Metabolism > Xenobiotics biodegradation and metabolism
